Organism: Miscanthus sinensis
Source: MapMan bin assignment (PLAZA 5.0)

Genes assigned to this bin (2):
- Misin02G280100
- Misin01G291500

MapMan bin: Secondary metabolism > terpenoids > carotenoid biosynthesis > xanthophylls > carotenoid hydroxylase activities > carotenoid epsilon-ring hydroxylase (LUT1)
Identifier: 9.1.6.2.1.3
Parent bin: Secondary metabolism > terpenoids > carotenoid biosynthesis > xanthophylls > carotenoid hydroxylase activities
